Subunit: SSX2
Organism: Homo sapiens

Predicted complexes listed under this subunit:
- SSX2, SSX7, SSX3 [hu.MAP2]